Organism: Aquilegia oxysepala
Source: MapMan bin assignment (PLAZA 5.0)

Genes assigned to this bin (3):
- Aqoxy1G02556
- Aqoxy4G01071
- Aqoxy4G02609

MapMan bin: RNA biosynthesis > RNA polymerase II-dependent transcription > RNA polymerase-II phosphorylation/dephosphorylation > group-I phosphatase
Identifier: 15.3.2.2
Parent bin: RNA biosynthesis > RNA polymerase II-dependent transcription > RNA polymerase-II phosphorylation/dephosphorylation
